Isopentenyl diphosphate biosynthesis via mevalonate pathway in Marine Group I thaumarchaeote SCGC RSA3

Class: Isoprenoid biosynthesis. Proteins placed by automatic annotation (unreviewed entries).

Sub-pathway: isopentenyl diphosphate from (R)-mevalonate
Step 1 of 3: mevalonate kinase (EC 2.7.1.36). Genes: mvk (SCCGRSA3_00594, A0A087RZX5)
  (R)-mevalonate + ATP = (R)-5-phosphomevalonate + ADP + H(+) [RHEA:17065]
